5-phospho-alpha-D-ribose 1-diphosphate biosynthesis in Mesorhizobium sangaii

Class: Metabolic intermediate biosynthesis. Proteins placed by automatic annotation (unreviewed entries).

Sub-pathway: 5-phospho-alpha-D-ribose 1-diphosphate from D-ribose 5-phosphate (route I)
Step 1 of 1: ribose-phosphate diphosphokinase (EC 2.7.6.1). Genes: prs (HNQ71_004426, A0A841PGE1)
  D-ribose 5-phosphate + ATP = 5-phospho-alpha-D-ribose 1-diphosphate + AMP + H(+) [RHEA:15609]

Sub-pathway: 5-phospho-alpha-D-ribose 1-diphosphate from D-ribose 5-phosphate (route II)
Step 3 of 3: ribose 1,5-bisphosphate phosphokinase (EC 2.7.4.23). Genes: phnN (HNQ71_002768, A0A841P9C6)
  alpha-D-ribose 1,5-bisphosphate + ATP = 5-phospho-alpha-D-ribose 1-diphosphate + ADP [RHEA:20109]

Not placed at a step:
Member: phosphopentomutase (EC 5.4.2.7). Genes: deoB (HNQ71_006323, A0A841PTY7)
  alpha-D-ribose 1-phosphate = D-ribose 5-phosphate [RHEA:18793]
  2-deoxy-alpha-D-ribose 1-phosphate = 2-deoxy-D-ribose 5-phosphate [RHEA:27658]
